Organism: Inquilinus limosus. Proteins placed by automatic annotation (unreviewed entries).

Member: pyrroloquinoline-quinone synthase (EC 1.3.3.11). Genes: pqqC (BWR60_06360, A0A211ZS03)
  6-(2-amino-2-carboxyethyl)-7,8-dioxo-1,2,3,4,7,8-hexahydroquinoline-2,4-dicarboxylate + 3 O2 = pyrroloquinoline quinone + 2 H2O2 + 2 H2O + H(+) [RHEA:10692]
Member: PqqA peptide cyclase (EC 1.21.98.4). Genes: pqqE (BWR60_06350, A0A211ZSA1)
  [PQQ precursor protein] + S-adenosyl-L-methionine = E-Y cross-linked-[PQQ precursor protein] + 5'-deoxyadenosine + L-methionine + H(+) [RHEA:56836]
Other members. Genes: BWR60_06370 (A0A211ZS31), pqqB (BWR60_06365, A0A211ZS50), BWR60_06355 (A0A211ZSK1)

Pathway: pyrroloquinoline quinone biosynthesis (cofactor biosynthesis) in Inquilinus limosus.
